D-ribose degradation in Pontibacter ummariensis

Class: Carbohydrate metabolism. Proteins placed by automatic annotation (unreviewed entries).

Sub-pathway: D-ribose 5-phosphate from beta-D-ribopyranose
Step 2 of 2: ribokinase (EC 2.7.1.15). Genes: rbsK (SAMN06296052_12841, A0A239KH00)
  D-ribose + ATP = D-ribose 5-phosphate + ADP + H(+) [RHEA:13697]
